L-tryptophan biosynthesis in Siminovitchia fortis

Class: Amino-acid biosynthesis. Proteins placed by automatic annotation (unreviewed entries).

Sub-pathway: L-tryptophan from chorismate
Step 1 of 5: anthranilate synthase (EC 4.1.3.27). Genes: trpE (D4N35_012205, A0A443IQ05)
  chorismate + L-glutamine = anthranilate + pyruvate + L-glutamate + H(+) [RHEA:21732]
Step 2 of 5: anthranilate phosphoribosyltransferase (EC 2.4.2.18). Genes: trpD (D4N35_004125, A0A443IZJ2)
  N-(5-phospho-beta-D-ribosyl)anthranilate + diphosphate = 5-phospho-alpha-D-ribose 1-diphosphate + anthranilate [RHEA:11768]
Step 5 of 5: tryptophan synthase (EC 4.2.1.20). Genes: trpA (D4N35_004110, A0A443IZR4), trpB (D4N35_004115, A0A443IZR5)
  (1S,2R)-1-C-(indol-3-yl)glycerol 3-phosphate + L-serine = D-glyceraldehyde 3-phosphate + L-tryptophan + H2O [RHEA:10532]
